One subsystem of 753.27 (emmamglass/Bacterial_Pathogens_GENRE_Database), a genome-scale metabolic model of Pasteurella canis: 7 reactions and 11 genes.
The model file names no subsystems; reactions are grouped by the subsystem or pathway that their identifiers have in BiGG, VMH, KEGG or MetaCyc, so a group may be only a fragment of its pathway.
Identifiers like afa:UZ73_15965 are KEGG genes, often of other species, which seem to stand in for this genome's matching genes.

reaction | equation | compartment | EC | gene rule | PMID
hydrogen-sulfide:flavocytochrome c oxidoreductase | 2 Cytochrome c3+ + H2S <-> S + H+ + 2 Cytochrome c2+ | cytosol | 1.8.2.3 | afa:UZ73_15965 | -
thiosulfate:cyanide sulfurtranserase | HCN + H2S2O3 <-> Thiocyanate + H+ + Sulfite | cytosol | 2.8.1.1 | pmu:PM1436 or fcl:A4G17_09445 | -
Sulfite oxidase | H2O + O2 + Sulfite -> H2O2 + Sulfate + H+ | cytosol | 1.8.3.1 | bced:DM42_6469 | -
alkanesulfonate, reduced-FMN:oxygen oxidoreductase | Alkanesulfonate + O2 + FMNH2 <-> RCHO + H2O + FMN + Sulfite | cytosol | 1.14.14.5 | pam:PANA_1376 | -
thiosulfate:6-decylubiquinone oxidoreductase | Decylubiquinone + 2 H2S2O3 <-> Decylubiquinol + Tetrathionate | cytosol | 1.8.5.2 | sast:CD934_12755 | -
3'-Phospho-5'-Adenylyl Sulfate 3'-Phosphohydrolase | H2O + 3-phosphoadenylylsulfate -> Phosphate + APS | cytosol | 3.1.3.7 | pdag:4362423_01731 | -
dimethyl sulfide:menaquinone oxidoreductase | Methyl sulfide + mql7 + H2O <-> DMSO + Menaquinol | cytosol | 1.8.5.3 | pdag:4362423_01644 or pmu:PM1756 or baci:B1NLA3E_19170 or pdag:4362423_01645 | -

Subsystem: Sulfur metabolism